16bestgem Ectocarpus fasciculatus MALE: taurine biosynthesis I
Organism: Ectocarpus fasciculatus
3 reactions and 2 genes.

reaction | equation | compartment | EC | gene rule | PMID
L-Cysteine:oxygen oxidoreductase | dioxygen + L-cysteine => H+ + 3-sulfino-L-alanine | cytosol | - | (E_fasciculatus_M_contig141_3442_1) or (E_fasciculatus_M_contig248_8222_1) | -
rxn01758 | 3-sulfino-L-alanine + H2O + NAD+ => L-cysteate + NADH + H+ | cytosol | - | - | -
hypotaurine:NAD+ oxidoreductase | hypotaurine + H2O + NAD+ => taurine + NADH + H+ | cytosol | - | - | -

Genes: E_fasciculatus_M_contig141_3442_1, E_fasciculatus_M_contig248_8222_1